DTTP biosynthesis in Actinoplanes derwentensis

Class: Pyrimidine metabolism. Proteins placed by automatic annotation (unreviewed entries).

Member: thymidylate synthase (EC 2.1.1.45). Genes: thyA (SAMN04489716_8242, A0A1H2D796)
  dUMP + (6R)-5,10-methylene-5,6,7,8-tetrahydrofolate = 7,8-dihydrofolate + dTMP [RHEA:12104]
